Phosphotransferase system (PTS) - Anaeromicropila herbilytica
KEGG pathway ahb02060
Organism: Anaeromicropila herbilytica (Prokaryotes > Bacteria > Clostridia > Anaeromicropila)
Genes are placed on KEGG's reference pathway by orthology. The organism may not use every step.
Class: Environmental Information Processing > Membrane transport

The phosphoenolpyruvate (PEP)-dependent phosphotransferase system (PTS) is a major mechanism used by bacteria for uptake of carbohydrates, particularly hexoses, hexitols, and disaccharides, where the source of energy is from PEP. The PTS consists of two general components, enzyme I (EI) and histidine phosphocarrier protein (HPr), and of membrane-bound sugar specific permeases (enzymes II). Each enzyme II (EII) complex consists of one or two hydrophobic integral membrane domains (domains C and D) and two hydrophilic domains (domains A and B). EII complexes may exist as distinct proteins or as a single multidomain protein. The PTS catalyzes the uptake of carbohydrates and their conversion into their respective phosphoesters during transport. There are four successive phosphoryl transfers in the PTS. Initial autophosphorylation of EI, using PEP as a substrate, is followed by transfer of the phosphoryl group from EI to HPr. EIIA catalyzes the self-phosphoryl transfer from HPr after which the phosphoryl group is transferred to histidine or cysteine residues of EIIB. The sugar is transported through the membrane-bound EIIC and is phosphorylated by the appropriate sugar-specific EIIB.

[Interactions and regulation (reference wiring, genes placed by orthology)]
* ptsI activates ptsH by phosphorylation.
* ptsH activates bsdtb5_26290 [crr], the complex of bsdtb5_26300 [malX] + bsdtb5_26290 [crr], bsdtb5_05990 [scrA], bsdtb5_37620 [bglF], ptcB and the complex of bsdtb5_06270 [ulaA] + bsdtb5_06260 [ulaC] + sgaB by phosphorylation.
* bsdtb5_26290 [crr] is linked to D-Glucose 6-phosphate (relation type not given).
* The complex of bsdtb5_26300 [malX] + bsdtb5_26290 [crr] is linked to Maltose 6'-phosphate/D-Glucose 6-phosphate (relation type not given).
* bsdtb5_37620 [bglF] is linked to Arbutin 6-phosphate/Salicin 6-phosphate (relation type not given).
* bsdtb5_05990 [scrA] is linked to Sucrose 6-phosphate (relation type not given).
* bsdtb5_26290 [crr] is linked to Arbutin 6-phosphate/Salicin 6-phosphate/6-Phospho-beta-D-glucosyl-(1,4)-D-glucose (relation type not given).
* bsdtb5_26290 [crr] is linked to N-Acetylmuramic acid 6-phosphate (relation type not given).
* bsdtb5_26290 [crr] is linked to alpha,alpha'-Trehalose 6-phosphate (relation type not given).
* The complex of bsdtb5_06270 [ulaA] + bsdtb5_06260 [ulaC] + sgaB is linked to L-Ascorbate 6-phosphate (relation type not given).
* ptcB is linked to N,N'-Diacetylchitobiose 6'-phosphate/6-Phospho-beta-D-glucosyl-(1,4)-D-glucose (relation type not given).
* ptsH activates fruABC by phosphorylation.
* D-Glucose is linked to bsdtb5_26290 [crr] (relation type not given).
* fruK is linked to beta-D-Fructose 1,6-bisphosphate (relation type not given).
* Maltose/D-Glucose is linked to the complex of bsdtb5_26300 [malX] + bsdtb5_26290 [crr] (relation type not given).
* Sucrose is linked to bsdtb5_05990 [scrA] (relation type not given).
* Arbutin/Salicin is linked to bsdtb5_37620 [bglF] (relation type not given).
* Arbutin/Salicin/Cellobiose is linked to bsdtb5_26290 [crr] (relation type not given).
* alpha,alpha-Trehalose is linked to bsdtb5_26290 [crr] (relation type not given).
* N-Acetylmuramate is linked to bsdtb5_26290 [crr] (relation type not given).
* Ascorbate is linked to the complex of bsdtb5_06270 [ulaA] + bsdtb5_06260 [ulaC] + sgaB (relation type not given).
* Cellobiose/Chitobiose is linked to ptcB (relation type not given).

[Genes]
* ptsI (bsdtb5_34270): phosphoenolpyruvate-protein phosphotransferase [K08483; EC 2.7.3.9]
* ptsH (bsdtb5_34280): PTS galactitol transporter subunit IIC [K02784]
* bsdtb5_26290: hypothetical protein [K02777; EC 2.7.1.-]
* bsdtb5_26300: PTS glucose transporter subunit IIB [K02791; EC 2.7.1.199, 2.7.1.208]
* bsdtb5_05990: PTS beta-glucoside transporter subunit EIIBCA [K02810; EC 2.7.1.211]
* bsdtb5_37620: PTS beta-glucoside transporter subunit EIIBCA [K02757; EC 2.7.1.-]
* ptcB (bsdtb5_24260): PTS sugar transporter subunit IIB [K02760; EC 2.7.1.196, 2.7.1.205]
* bsdtb5_06260: PTS ascorbate transporter subunit IIA [K02821; EC 2.7.1.194]
* sgaB (bsdtb5_06280): PTS ascorbate transporter subunit IIB [K02822; EC 2.7.1.194]
* bsdtb5_06270: PTS ascorbate transporter subunit IIC [K03475]
* fruABC (bsdtb5_34290): PTS fructose transporter subunit IIC [K02770; EC 2.7.1.202]
* fruK (bsdtb5_34300): tagatose-6-phosphate kinase [K00882; EC 2.7.1.56]
